A KEGG organism pathway
Organism: Nannospalax galili (Upper Galilee mountains blind mole rat) (Eukaryotes > Animals > Mammals > Rodents)
The steps and any description are KEGG's general ones. This genome's genes are matched to them by orthology.

Reaction sequence 1 (genes listed for only part of it)
1) L-Histidine => Urocanate. L-Histidine <=> Urocanate + Ammonia (R01168, EC 4.3.1.3). Catalysed by histidine ammonia-lyase: Hal (103733261).
2) Urocanate => 4-Imidazolone-5-propanoate. 4-Imidazolone-5-propanoate <=> Urocanate + H2O (R02914, EC 4.2.1.49). Catalysed by urocanate hydratase: Uroc1 (103730383).
3) 4-Imidazolone-5-propanoate => N-Formimino-L-glutamate. 4-Imidazolone-5-propanoate + H2O <=> N-Formimino-L-glutamate (R02288, EC 3.5.2.7). Catalysed by imidazolonepropionase: Amdhd1 (103733262).
4) N-Formimino-L-glutamate => N-Formyl-L-glutamate. Reaction R02286. No gene is listed for this step.
5) N-Formyl-L-glutamate => L-Glutamate. Reaction R00525. No gene is listed for this step.
Alternative to steps 4-5: N-Formimino-L-glutamate <=> L-Glutamate. 5-Formiminotetrahydrofolate + L-Glutamate <=> Tetrahydrofolate + N-Formimino-L-glutamate (R02287, EC 2.1.2.5). Catalysed by glutamate formiminotransferase / formiminotetrahydrofolate cyclodeaminase: Ftcd (103739976).

Further reactions
N(pi)-Methyl-L-histidine => beta-Alanyl-N(pi)-methyl-L-histidine. ATP + N(pi)-Methyl-L-histidine + beta-Alanine <=> ADP + Orthophosphate + beta-Alanyl-N(pi)-methyl-L-histidine (R03286, EC 6.3.2.11). Catalysed by carnosine synthase: Carns1 (103725587).
beta-Alanyl-N(pi)-methyl-L-histidine => N(pi)-Methyl-L-histidine. beta-Alanyl-N(pi)-methyl-L-histidine + H2O <=> beta-Alanine + N(pi)-Methyl-L-histidine (R03288, EC 3.4.13.20). Catalysed by beta-Ala-His dipeptidase: Cndp1 (103748140).
Imidazole-4-acetaldehyde => Imidazole-4-acetate. Imidazole-4-acetaldehyde + NAD+ + H2O <=> Imidazole-4-acetate + NADH + H+ (R04065, EC 1.2.1.3). Catalysed by aldehyde dehydrogenase (NAD+): Aldh1b1 (103745707), Aldh2 (103745571), Aldh3a2 (103724817), Aldh16a1 (103743662); aldehyde dehydrogenase family 9 member A1: Aldh9a1 (103746122); aldehyde dehydrogenase family 7 member A1: Aldh7a1 (103740420).
N-Formyl-L-aspartate => L-Aspartate. N-Formyl-L-aspartate + H2O <=> Formate + L-Aspartate (R00526, EC 3.5.1.15). Catalysed by aspartoacylase: Aspa (103751979).
L-Histidine => Carnosine. ATP + L-Histidine + beta-Alanine <=> ADP + Orthophosphate + Carnosine (R01164, EC 6.3.2.11). Catalysed by carnosine synthase: Carns1.
Carnosine => L-Histidine. Carnosine + H2O <=> beta-Alanine + L-Histidine (R01166, EC 3.4.13.18, 3.4.13.20). Catalysed by beta-Ala-His dipeptidase: Cndp1; cytosolic nonspecific dipeptidase: Cndp2 (103748118).
L-Histidine => Histamine. L-Histidine <=> Histamine + CO2 (R01167, EC 4.1.1.22). Catalysed by histidine decarboxylase: Hdc (103733044).
Histamine => Imidazole-4-acetaldehyde. Histamine + Oxygen + H2O <=> Imidazole-4-acetaldehyde + Ammonia + Hydrogen peroxide (R02150, EC 1.4.3.22). Catalysed by diamine oxidase: 103745301, 103745360, 103745361, 103745300, 103745358.
Histamine => N-Methylhistamine. S-Adenosyl-L-methionine + Histamine <=> S-Adenosyl-L-homocysteine + N-Methylhistamine (R02155, EC 2.1.1.8). Catalysed by histamine N-methyltransferase: Hnmt (103726551).
N-Methylhistamine => Methylimidazole acetaldehyde. N-Methylhistamine + H2O + Oxygen <=> Methylimidazole acetaldehyde + Ammonia + Hydrogen peroxide (R04674, EC 1.4.3.22, 1.4.3.4). Catalysed by monoamine oxidase: Maob (103732590), Maoa (103742177); diamine oxidase: 103745301, 103745360, 103745361, 103745300, 103745358.
Methylimidazole acetaldehyde => Methylimidazoleacetic acid. Methylimidazole acetaldehyde + NAD+ + H2O <=> Methylimidazoleacetic acid + NADH + H+ (R04996, EC 1.2.1.5). Catalysed by aldehyde dehydrogenase (NAD(P)+): Aldh3b1 (103744514), 103749592, Aldh3a1 (103724848).
Carnosine => beta-Alanyl-N(pi)-methyl-L-histidine. S-Adenosyl-L-methionine + Carnosine <=> S-Adenosyl-L-homocysteine + beta-Alanyl-N(pi)-methyl-L-histidine (R02144, EC 2.1.1.22). Catalysed by carnosine N-methyltransferase: Carnmt1 (103737705).

Compounds on the reference map, across all species
L-Glutamate; 2-Oxoglutarate; L-Aspartate; 5-Phospho-alpha-D-ribose 1-diphosphate; L-Histidine; Carnosine; Histamine; N-Formimino-L-glutamate; Urocanate; L-Histidinol; N-Formyl-L-aspartate; N-Formyl-L-glutamate; L-Histidinol phosphate; N(pi)-Methyl-L-histidine; beta-Alanyl-N(pi)-methyl-L-histidine; 3-(Imidazol-4-yl)-2-oxopropyl phosphate; L-Histidinal; 1-(5-Phospho-D-ribosyl)-ATP; Phosphoribosyl-AMP; Imidazole-4-acetate; Imidazol-5-yl-pyruvate; N-Formimino-L-aspartate; 4-Imidazolone-5-propanoate; 1-(5-Phosphoribosyl)imidazole-4-acetate; D-erythro-1-(Imidazol-4-yl)glycerol 3-phosphate; 1-(5'-Phosphoribosyl)-5-amino-4-imidazolecarboxamide; 5-(5-Phospho-D-ribosylaminoformimino)-1-(5-phosphoribosyl)-imidazole-4-carboxamide; N-(5'-Phospho-D-1'-ribulosylformimino)-5-amino-1-(5''-phospho-D-ribosyl)-4-imidazolecarboxamide; N-Methylhistamine; Imidazole-4-acetaldehyde; (1-Ribosylimidazole)-4-acetate; 4-Imidazolone-5-acetate; 4-(beta-Acetylaminoethyl)imidazole; Hydantoin-5-propionate; Imidazole lactate; Ergothioneine; Thiourocanic acid; 4-Oxoglutaramate; Hercynine; Methylimidazole acetaldehyde; Methylimidazoleacetic acid; N-Carbamyl-L-glutamate; Isoglutamine; Formylisoglutamine; Dihydrourocanate; S-(Hercyn-2-yl)-L-cysteine S-oxide; gamma-L-Glutamyl-S-(hercyn-2-yl)-L-cysteine S-oxide

Name of this pathway: Histidine metabolism - Nannospalax galili (Upper Galilee mountains blind mole rat)
KEGG pathway ngi00340
Class: Metabolism > Amino acid metabolism

Modules complete in this genome
Histidine degradation, histidine => N-formiminoglutamate => glutamate (M00045)

Related pathways
Pentose phosphate pathway; Purine metabolism; Alanine, aspartate and glutamate metabolism
